Pathway: Pentose and glucuronate interconversions - Ralstonia pseudosolanacearum GMI1000
KEGG pathway rso00040
Organism: Ralstonia pseudosolanacearum GMI1000 (Prokaryotes > Bacteria > Betaproteobacteria > Ralstonia)
Derived from the reference map by orthology, which does not show that the pathway is active here.
Class: Metabolism > Carbohydrate metabolism

Pectin degradation (module M00081, partly present):
Step 1: Pectin => Pectate. Pectin + n H2O <=> n Methanol + Pectate (R02362, EC 3.1.1.11). Catalysed by pectinesterase: pme (RSp0138).
Step 2: Pectate => Digalacturonate. Pectate + H2O <=> Digalacturonate + Pectate (R02360, EC 3.2.1.15). Catalysed by polygalacturonase: pglA (RSp0880).
Step 3: Digalacturonate => D-Galacturonate. Reaction R07413. No gene is listed for this step.

Further reactions:
  UDP-glucose <=> UDP-glucuronate. UDP-glucose + H2O + 2 NAD+ <=> UDP-glucuronate + 2 NADH + 2 H+ (R00286, EC 1.1.1.22). Catalysed by UDPglucose 6-dehydrogenase: ugd (RSc0913).
  D-Xylulose <=> D-Xylulose 5-phosphate. ATP + D-Xylulose <=> ADP + D-Xylulose 5-phosphate (R01639, EC 2.7.1.17). Catalysed by xylulokinase: dalK (RSc2128).
  D-Glucose 1-phosphate => UDP-glucose. UTP + D-Glucose 1-phosphate <=> Diphosphate + UDP-glucose (R00289, EC 2.7.7.9). Catalysed by UTP--glucose-1-phosphate uridylyltransferase: galU2 (RSp0006), galU1 (RSc2237).
  2,5-Dioxopentanoate => 2-Oxoglutarate. 2,5-Dioxopentanoate + NADP+ + H2O <=> 2-Oxoglutarate + NADPH + H+ (R00264, EC 1.2.1.26). Catalysed by 2,5-dioxopentanoate dehydrogenase: RSp0827.
  Pectate => D-Galacturonate. Pectate + H2O <=> D-Galacturonate + Pectate (R01982, EC 3.2.1.15). Catalysed by polygalacturonase: pglA.
  D-Ribulose 5-phosphate <=> D-Xylulose 5-phosphate (R01529, EC 5.1.3.1). Catalysed by ribulose-phosphate 3-epimerase: rpe (RSc2879).
  D-Arabitol <=> D-Xylulose. D-Arabitol + NAD+ <=> D-Xylulose + NADH + H+ (R05604, EC 1.1.1.11). Catalysed by D-arabinitol 4-dehydrogenase: dalD (RSc2129).
